# Lysine degradation - Exiguobacterium acetylicum
KEGG pathway eace00310
Organism: Exiguobacterium acetylicum (Prokaryotes > Bacteria > Bacilli > Exiguobacterium)
Genes are placed on KEGG's reference pathway by orthology. The organism may not use every step.
Class: Metabolism > Amino acid metabolism

[Reactions]
- 5-Oxopentanoate <=> Glutarate. 5-Oxopentanoate + NAD+ + H2O <=> Glutarate + NADH + H+ (R02401, EC 1.2.1.20). Catalysed by succinate-semialdehyde dehydrogenase / glutarate-semialdehyde dehydrogenase: KKI46_01615, KKI46_09260.
- Acetoacetyl-CoA => Acetyl-CoA. 2 Acetyl-CoA <=> CoA + Acetoacetyl-CoA (R00238, EC 2.3.1.9). Catalysed by acetyl-CoA C-acetyltransferase: KKI46_06200.
- [Dihydrolipoyllysine-residue succinyltransferase] S-glutaryldihydrolipoyllysine => Glutaryl-CoA. Glutaryl-CoA + Enzyme N6-(dihydrolipoyl)lysine <=> CoA + [Dihydrolipoyllysine-residue succinyltransferase] S-glutaryldihydrolipoyllysine (R02571, EC 2.3.1.61). Catalysed by 2-oxoglutarate dehydrogenase E2 component (dihydrolipoamide succinyltransferase): odhB (KKI46_09650).
- Enzyme N6-(dihydrolipoyl)lysine => Enzyme N6-(lipoyl)lysine. Enzyme N6-(dihydrolipoyl)lysine + NAD+ <=> Enzyme N6-(lipoyl)lysine + NADH + H+ (R07618, EC 1.8.1.4). Catalysed by dihydrolipoyl dehydrogenase: KKI46_02225, lpdA (KKI46_05000), lpdA (KKI46_11200).
- 4-Trimethylammoniobutanal => 4-Trimethylammoniobutanoate. 4-Trimethylammoniobutanal + NAD+ + H2O <=> 4-Trimethylammoniobutanoate + NADH + H+ (R03283, EC 1.2.1.3). Catalysed by aldehyde dehydrogenase (NAD+): KKI46_02290, KKI46_03290.
